Pgriseofulvum (Penicillium-GEMs), a genome-scale metabolic model of Penicillium griseofulvum: subsystems with one or two reactions (part 4 of 4)
The model file names no subsystems; reactions are grouped by the subsystem or pathway that their identifiers have in BiGG, VMH, KEGG or MetaCyc, so a group may be only a fragment of its pathway.

- CoA + ATP + oxalate -> AMP + oxalyl-CoA + diphosphate in the CCO-CYTOSOL. no name OXALATE--COA-LIGASE-RXN, encoded by KXG48224.1.
Subsystem: oxalate degradation VI

- H2O + NAD+ + 3-methoxy-4-hydroxyphenylglycolaldehyde -> vanillyl mandelate + NADH + 2 H+ in the CCO-CYTOSOL. no name ENZRXN66-5925, encoded by KXG54329.1.
- (R)-noradrenaline + S-adenosyl-L-methionine -> S-adenosyl-L-homocysteine + H+ + normetanephrine in the CCO-CYTOSOL. no name ENZRXN-16966, encoded by KXG45465.1.
Subsystem: noradrenaline and adrenaline degradation

- NAD+ + H2O + acetaldehyde -> acetate + 2 H+ + NADH in the CCO-CYTOSOL. no name ENZRXN66-3863, encoded by KXG47055.1 or KXG48517.1 or KXG49258.1 or KXG49260.1 or KXG49750.1 or KXG49754.1 or KXG52173.1 or KXG52276.1 or KXG52918.1 or KXG54015.1.
Subsystem: hypotaurine degradation

- 2 acetyl-CoA <-> acetoacetyl-CoA + CoA in the CCO-CYTOSOL. no name ENZRXN-22164, encoded by KXG51133.1 or KXG53313.1.
Subsystem: acetoacetate degradation (to acetyl CoA)

- D-tagatofuranose 6-phosphate + ATP -> ADP + H+ + D-tagatofuranose 1,6-bisphosphate in the CCO-CYTOSOL. no name ENZRXN-22212, encoded by KXG48504.1.
- D-tagatofuranose 1,6-bisphosphate -> D-glyceraldehyde 3-phosphate + glycerone phosphate in the CCO-CYTOSOL. no name TAGAALDOL1-ENZRXN, encoded by KXG47200.1.
Subsystem: galactitol degradation

- H2O + CO2 -> H+ + hydrogencarbonate in the CCO-CYTOSOL. no name ENZRXN-23538, no gene assigned.
- cyanate + H+ + hydrogencarbonate -> carbamate + CO2 in the CCO-CYTOSOL. carbamate hydro-lyase, encoded by KXG47889.1.
Subsystem: cyanate degradation

- NADPH + resorcinol + oxygen + H+ -> hydroxyquinol + NADP+ + H2O in the CCO-CYTOSOL. no name ENZRXN-24704, encoded by KXG48295.1.
- hydroxyquinol + oxygen -> 2-maleylacetate + 2 H+ in the CCO-CYTOSOL. 4-hydroxycatechol 1,2-dioxygenase, encoded by KXG50657.1.
Subsystem: resorcinol degradation

- H2O + agmatine -> N-carbamoylputrescine + ammonium in the CCO-CYTOSOL. no name ENZRXN-20345, encoded by KXG47966.1 or KXG48414.1 or KXG49823.1 or KXG54131.1.
Subsystem: L-arginine degradation IV (arginine decarboxylase/agmatine deiminase pathway)

- (5S,6S)-6-amino-5-hydroxycyclohexa-1,3-diene-1-carboxylate -> (1R,6S)-6-amino-5-oxocyclohex-2-ene-1-carboxylate in the CCO-CYTOSOL. no name ENZRXN-14638, encoded by KXG53812.1.
Subsystem: phenazine-1-carboxylate biosynthesis

- methanethiol + O-acetyl-L-homoserine -> acetate + L-methionine + H+ in the CCO-CYTOSOL. no name ENZRXN-21248, encoded by KXG49445.1.
Subsystem: S-methyl-5-thio-alpha-D-ribose 1-phosphate degradation II

- oxygen + xanthine + H2O -> urate + hydrogen peroxide in the CCO-CYTOSOL. no name ENZRXN-17004, encoded by KXG50865.1.
Subsystem: caffeine degradation III (bacteria, via demethylation)

- 3,4-dihydroxy-5-all-trans-nonaprenylbenzoate + S-adenosyl-L-methionine -> S-adenosyl-L-homocysteine + 3-methoxy-4-hydroxy-5-all-trans-nonaprenylbenzoate + H+ in the CCO-CYTOSOL. nonaprenyldihydroxybenzoate methyltransferase, encoded by KXG47941.1.
Subsystem: ubiquinol-9 biosynthesis (eukaryotic)

- NAD+ + L-quinate -> 3-dehydroquinate + H+ + NADH in the CCO-CYTOSOL. no name ENZRXN-17380, encoded by KXG46825.1.
Subsystem: quinate degradation II

- H2O + S-methyl-5'-thioadenosine + H+ -> ammonium + S-methyl-5'-thioinosine in the CCO-CYTOSOL. no name ENZRXN-18576, encoded by KXG48516.1.
Subsystem: S-methyl-5'-thioadenosine degradation III

- 1-O-4-hydroxybenzoyl-beta-D-glucose + delphinidin 3-O-rutinoside-7-O-glucoside -> delphinidin 3-O-rutinoside-7-O-(6-O-(p-hydroxybenzoyl)-glucoside) + D-glucopyranose in the CCO-CYTOSOL. delphinidin3-rutinoside 7-glucoside acyltransferase, encoded by KXG52555.1.
- delphinidin 3-O-rutinoside-7-O-(6-O-(4-O-(glucosyl)-oxybenzoyl)-glucoside) + 1-O-4-hydroxybenzoyl-beta-D-glucose -> violdelphin + D-glucopyranose in the CCO-CYTOSOL. delphinidin 3-O-rutinoside-7-O-(6-O-(4-O-(glucosyl)-oxybenzoyl)-glucoside acyltransferase, encoded by KXG52555.1.
Subsystem: violdelphin biosynthesis

- H2O + strictosidine -> strictosidine-aglycone + D-glucopyranose in the CCO-CYTOSOL. no name ENZRXN-13037, encoded by KXG48500.1.
Subsystem: vindoline and vinblastine biosynthesis

- (3R)-3-hydroxy-2-oxo-4 phosphonooxybutanoate + L-glutamate -> 4-phospho-hydroxy-L-threonine + 2-oxoglutarate in the CCO-CYTOSOL. no name ENZRXN66-18859, encoded by KXG51185.1.
Subsystem: superpathway of pyridoxal 5'-phosphate biosynthesis and salvage

- NAD+ + 4-carboxybenzyl alcohol -> 4-carboxybenzaldehyde + H+ + NADH in the CCO-CYTOSOL. no name ENZRXN-2141, encoded by KXG49844.1.
Subsystem: 4-toluenecarboxylate degradation

- 7 (R)-methylmalonyl-CoA + 19 H+ + palmitoyl adenylate + 13 NADPH + (hydroxy)phthioceranic acid synthase -> 7 CO2 + 6 H2O + 13 NADP+ + C37-hydroxyphthioceranyl-[(hydroxy)phthioceranic acid synthase] + 7 CoA + AMP in the CCO-CYTOSOL. no name ENZRXN-24458, encoded by KXG50362.1.
Subsystem: mycobacterial sulfolipid biosynthesis

- H2O + S-(hercyn-2-yl)-L-cysteine S-oxide -> 2-sulfenohercynine + ammonium + pyruvate in the CCO-CYTOSOL. no name ENZRXN-23078, encoded by KXG48493.1.
Subsystem: ergothioneine biosynthesis I (bacteria)

- H2O + acetylcholine -> H+ + choline + acetate in the CCO-CYTOSOL. no name ENZRXN-19571, encoded by KXG46596.1.
Subsystem: Glycerophospholipid metabolism

- 1-deoxy-11-oxopentalenate + NADPH + H+ + oxygen -> neopentalenolactone D + NADP+ + H2O in the CCO-CYTOSOL. no name ENZRXNMETA-19604, encoded by KXG45852.1.
Subsystem: neopentalenoketolactone and pentalenate biosynthesis

- NADPH + artemisinic aldehyde + H+ -> NADP+ + (11R)-dihydroartemisinic aldehyde in the CCO-CYTOSOL. no name ENZRXN-12810, encoded by KXG50856.1.
Subsystem: artemisinin biosynthesis

- ATP + CoA + trans-cinnamate -> AMP + (E)-cinnamoyl-CoA + diphosphate in the CCO-CYTOSOL. no name ENZRXN-21202, encoded by KXG45228.1.
Subsystem: curcuminoid biosynthesis

- ADP-D-glycero-beta-D-manno-heptose -> ADP-L-glycero-beta-D-manno-heptose in the CCO-CYTOSOL. no name ENZRXN0-5762, encoded by KXG46491.1.
Subsystem: ADP-L-glycero-beta-D-manno-heptose biosynthesis

- agmatine + H2O -> putrescine + urea in the CCO-CYTOSOL. no name ENZRXN-1601, encoded by KXG51054.1.
- 4-aminobutanal + H2O + NAD+ -> 2 H+ + NADH + 4-aminobutanoate in the CCO-CYTOSOL. no name ENZRXN-11889, encoded by KXG48517.1.
Subsystem: superpathway of L-arginine, putrescine, and 4-aminobutanoate degradation

- 4-sulfophenyl acetate + H2O -> 4-sulfophenol + acetate + H+ in the CCO-CYTOSOL. no name ENZRXN-22916, encoded by KXG50142.1.
Subsystem: 3-(4-sulfophenyl)butanoate degradation

- S-adenosyl-L-homocysteine + H2O -> adenosine + L-homocysteine in the CCO-CYTOSOL. no name ENZRXN-12143, encoded by KXG45641.1.
Subsystem: L-methionine degradation I (to L-homocysteine)

- 2-deoxygluconate + NAD+ <-> 3-dehydro-2-deoxy-D-gluconate + NADH + H+ in the CCO-CYTOSOL. no name KDUD-RXN, encoded by KXG50651.1.
Subsystem: 2-deoxy-D-glucose 6-phosphate degradation

- 2-oxoglutarate + oxygen + L-leucine -> 5-hydroxy-leucine + succinate + CO2 in the CCO-CYTOSOL. L-leucine 5-hydroxylase, encoded by KXG51282.1 or KXG53841.1.
- 2-oxoglutarate + 5-hydroxy-leucine + oxygen -> succinate + CO2 + 5,5-dihydroxy-leucine in the CCO-CYTOSOL. no name ENZRXN-23731, encoded by KXG51282.1 or KXG53841.1.
Subsystem: 4-methyl-proline biosynthesis

- H2O + H+ + 7,8-dihydropterin -> 7,8-dihydrolumazine + ammonium in the CCO-CYTOSOL. dihydropterin deaminase, encoded by KXG49546.1 or KXG50750.1 or KXG51759.1.
Subsystem: drosopterin and aurodrosopterin biosynthesis

- NAD(P)H + oxygen + 4-hydroxyacetophenone -> H2O + NAD(P)+ + 4-hydroxyphenylacetate in the CCO-CYTOSOL. no name _1.14.13.84-RXN, encoded by KXG52003.1 or KXG52304.1.
Subsystem: Bisphenol degradation

- 3-cis-dodecenoyl-CoA <-> trans-dodec-2-enoyl-CoA in the CCO-CYTOSOL. no name ENZRXN-21826, encoded by KXG50374.1 or KXG51755.1.
Subsystem: oleate beta-oxidation (isomerase-dependent, yeast)

- a glycerophosphodiester + H2O -> sn-glycerol 3-phosphate + H+ + an alcohol in the CCO-CYTOSOL. no name GLYCPDIESTER-PERI-ENZRXN, encoded by KXG47475.1.
Subsystem: glycerophosphodiester degradation

- nicotinate adenine dinucleotide + ATP + ammonium -> AMP + H+ + NAD+ + diphosphate in the CCO-CYTOSOL. no name NAD-SYNTH-NH3-ENZRXN, no gene assigned.
Subsystem: aspartate superpathway

- a [glycerolipid]-arachidonate + oxygen + 2 a ferrocytochrome b5 + 2 H+ -> 2 a ferricytochrome b5 + a [glycerolipid]-icosapentaenoate + 2 H2O in the CCO-CYTOSOL. arachidonate Delta17 desaturase, encoded by KXG54447.1.
Subsystem: icosapentaenoate biosynthesis VI (fungi)

- NADH + H+ + a (2-trans-11-cis)-vaccen-2-enoyl-[acp] -> NAD+ + a cis-vaccenoyl-[acp] in the CCO-CYTOSOL. no name ENZRXN0-7706, encoded by KXG45403.1.
Subsystem: cis-vaccenate biosynthesis

- (S)-3-hydroxybutanoyl-CoA + H2O -> (S)-3-hydroxybutanoate + H+ + CoA in the CCO-CYTOSOL. no name ENZRXN-23127, encoded by KXG48546.1.
- H2O + (3R)-3-hydroxybutanoyl-CoA -> (R)-3-hydroxybutanoate + CoA + H+ in the CCO-CYTOSOL. no name ENZRXN-23128, encoded by KXG48546.1.
Subsystem: (R)- and (S)-3-hydroxybutanoate biosynthesis (engineered)

- NADPH + 12-oxo-cis-10,15-phytodienoate + H+ -> 3-oxo-2-(cis-2'-pentenyl)-cyclopentane-1-octanoate + NADP+ in the CCO-CYTOSOL. no name ENZRXNQT-4922, encoded by KXG45175.1 or KXG50400.1.
Subsystem: jasmonic acid biosynthesis

- an L-1-phosphatidyl-inositol + ATP -> ADP + a 1-phosphatidyl-1D-myo-inositol 4-phosphate + H+ in the CCO-CYTOSOL. no name ENZRXN66-2516, encoded by KXG51370.1.
- a 1-phosphatidyl-1D-myo-inositol 4-phosphate + ATP -> H+ + ADP + a 1-phosphatidyl-1D-myo-inositol 4,5-bisphosphate in the CCO-CYTOSOL. no name ENZRXN66-2945, encoded by KXG45743.1.
Subsystem: D-myo-inositol (1,4,5)-trisphosphate biosynthesis

- propanoyl-CoA + acetyl-CoA <-> beta-ketovaleryl-CoA + CoA in the CCO-CYTOSOL. no name ENZRXN-19446, encoded by KXG46267.1 or KXG49380.1.
Subsystem: 4-oxopentanoate degradation

- N-acetyl-D-glucosamine + H2O <-> D-glucosamine + acetate in the CCO-CYTOSOL. no name ENZRXN-19441, encoded by KXG52745.1.
Subsystem: chitin degradation I (archaea)

- nicotinamide + H2O -> ammonium + nicotinate in the CCO-CYTOSOL. no name ENZRXN3O-1186, encoded by KXG45437.1.
Subsystem: aldoxime degradation

- a menaquinone [CCO-PM-BAC-NEG] + sn-glycerol 3-phosphate [CCO-CYTOSOL] -> glycerone phosphate [CCO-CYTOSOL] + a menaquinol [CCO-PM-BAC-NEG]. no name ENZRXN0-7868, encoded by KXG51664.1.
Subsystem: nitrate reduction IX (dissimilatory)

- L-kynurenine + 2-oxoglutarate <-> 4-(2-aminophenyl)-2,4-dioxobutanoate + L-glutamate in the CCO-CYTOSOL. no name ENZRXN66-5319, encoded by KXG47984.1.
Subsystem: L-tryptophan degradation XI (mammalian, via kynurenine)

- L-ribulose + ATP -> ADP + L-ribulose 5-phosphate + H+ in the CCO-CYTOSOL. no name RIBULOKIN-ENZRXN, encoded by KXG45963.1 or KXG53905.1.
- L-ribulose 5-phosphate -> D-xylulose 5-phosphate in the CCO-CYTOSOL. no name ENZRXN0-722, encoded by KXG53433.1.
Subsystem: L-arabinose degradation I

- H2O + ethylene terephthalate -> H+ + ethylene glycol + terephthalate in the CCO-CYTOSOL. no name ENZRXN-24907, encoded by KXG48807.1.
Subsystem: polyethylene terephthalate degradation

- NADPH + oxygen + phenol + H+ -> H2O + NADP+ + catechol in the CCO-CYTOSOL. no name ENZRXN-16193, encoded by KXG45467.1 or KXG49150.1.
Subsystem: phenol degradation I (aerobic)

- indole-3-acetamide + H2O -> indole-3-acetate + ammonium in the CCO-CYTOSOL. no name ENZRXN-16223, encoded by KXG48220.1.
Subsystem: indole-3-acetate biosynthesis III (bacteria)

- NADPH + 1-deoxy-11-oxopentalenate + H+ + oxygen -> NADP+ + H2O + pentalenolactone D in the CCO-CYTOSOL. no name ENZRXN-19594, encoded by KXG45852.1.
Subsystem: pentalenolactone biosynthesis

- NAD+ + 3-phospho-D-glycerate -> H+ + 3-phospho-hydroxypyruvate + NADH in the CCO-CYTOSOL. no name ENZRXN66-448, encoded by KXG48307.1 or KXG52354.1.
- 3-phospho-hydroxypyruvate + L-glutamate -> 3-phospho-L-serine + 2-oxoglutarate in the CCO-CYTOSOL. no name ENZRXN66-1443, encoded by KXG51185.1.
Subsystem: L-cysteine biosynthesis IX (Trichomonas vaginalis)

- L-proline -> D-proline in the CCO-CYTOSOL. no name ENZRXN-901, encoded by KXG50478.1.
Subsystem: L-arginine degradation (Stickland reaction)

- H2O + linuron -> CO2 + N,O-dimethylhydroxylamine + 3,4-dichloroaniline in the CCO-CYTOSOL. no name ENZRXN-22827, encoded by KXG50174.1.
Subsystem: linuron degradation

- urea + 2 H+ + H2O -> CO2 + 2 ammonium in the CCO-CYTOSOL. no name ENZRXN-1448, encoded by KXG53570.1.
Subsystem: urea degradation II

- oxygen + caffealdehyde -> (2E,4Z,6E)-5-formyl-2-hydroxy-8-oxoocta-2,4,6-trienoate + H+ in the CCO-CYTOSOL. no name ENZRXN-23988, encoded by KXG54289.1.
- oxygen + caffealdehyde -> (2E,4Z,5E)-2-hydroxy-7-oxo-(2-oxoethylidene)hepta-2,5-dienoate + H+ in the CCO-CYTOSOL. no name ENZRXN-23987, encoded by KXG54289.1.
Subsystem: arabidopyrone biosynthesis

- L-serine + acetyl-CoA -> CoA + O-acetyl-L-serine in the CCO-CYTOSOL. no name ENZRXN-1644, encoded by KXG49911.1.
- O-acetyl-L-serine + hydrogen sulfide -> L-cysteine + H+ + acetate in the CCO-CYTOSOL. no name ENZRXN-21723, encoded by KXG53886.1 or KXG51437.1 or KXG52179.1.
Subsystem: L-cysteine biosynthesis I

- D-mannitol + NAD+ -> H+ + NADH + keto-D-fructose in the CCO-CYTOSOL. no name ENZRXN-18621, encoded by KXG51079.1.
Subsystem: mannitol cycle

- CO2 + NADPH + crotonyl-CoA -> NADP+ + (2S)-ethylmalonyl-CoA in the CCO-CYTOSOL. no name ENZRXN-14486, encoded by KXG53326.1.
Subsystem: ethylmalonyl-CoA pathway

- H2O + thiamine phosphate -> thiamine + phosphate in the CCO-CYTOSOL. acid phosphatase, encoded by KXG45804.1.
Subsystem: thiamine diphosphate biosynthesis III (Staphylococcus)

- CoA + ATP + L-carnitine -> diphosphate + L-carnitinyl-CoA + AMP in the CCO-CYTOSOL. no name LCARNCOALIG-ENZRXN, encoded by KXG49714.1.
Subsystem: L-carnitine degradation I

- [(1R)-2,2,3-trimethyl-5-oxocyclopent-3-enyl]acetyl-CoA + NADPH + oxygen + H+ -> [(2R)-3,3,4-trimethyl-6-oxo-3,6-dihydro-1H-pyran-2-yl]acetyl-CoA + NADP+ + H2O in the CCO-CYTOSOL. no name ENZRXN-3190, encoded by KXG53466.1.
Subsystem: (+)-camphor degradation

- 2-oxoglutarate + trans-caffeoyl-CoA + oxygen -> succinate + CO2 + 2,4,6-trihydroxycinnamoyl-CoA in the CCO-CYTOSOL. no name ENZRXN-23930, encoded by KXG48910.1.
Subsystem: esculetin biosynthesis

- oxygen + L-dopa -> 4,5-seco-dopa + H+ in the CCO-CYTOSOL. no name ENZRXN0-8311, encoded by KXG54289.1.
Subsystem: betalamic acid biosynthesis

- H+ + NADH + a trans-Delta3-cis-Delta7-tetradecenoyl-[acp] -> NAD+ + a cis-Delta7-tetradecenoyl-[acp] in the CCO-CYTOSOL. no name ENZRXN-16658, encoded by KXG45403.1.
Subsystem: palmitoleate biosynthesis I (from (5Z)-dodec-5-enoate)

- ATP + thiamine -> H+ + thiamine diphosphate + AMP in the CCO-CYTOSOL. no name ENZRXNQT-7161, encoded by KXG50271.1.
Subsystem: thiamine salvage III

- FR-900098 + oxygen + 2-oxoglutarate -> FR-33289 + CO2 + succinate in the CCO-CYTOSOL. no name ENZRXN-22378, encoded by KXG48580.1 or KXG49015.1 or KXG51098.1 or KXG53371.1.
Subsystem: FR-900098 and FR-33289 antibiotics biosynthesis

- maltotetraose + phosphate -> maltotriose + alpha-D-glucopyranose 1-phosphate in the CCO-CYTOSOL. no name MALDEXPHOSPHORYL-ENZRXN, encoded by KXG49065.1.
Subsystem: glycogen degradation I

- gamma-butyrobetaine + oxygen + 2-oxoglutarate -> succinate + CO2 + L-carnitine in the CCO-CYTOSOL. no name ENZRXN-15747, encoded by KXG51932.1.
Subsystem: gamma-butyrobetaine degradation

- lactose + H2O -> D-glucopyranose + beta-D-galactose in the CCO-CYTOSOL. beta-galactosidase, encoded by KXG50087.1.
Subsystem: lactose degradation III

- zymosterol -> 5alpha-cholesta-7,24-dien-3beta-ol in the CCO-CYTOSOL. no name ENZRXN66-4067, encoded by KXG49298.1.
Subsystem: cholesterol biosynthesis I

- NAD+ + 2-oxoglutarate + CoA -> succinyl-CoA + CO2 + NADH in the CCO-CYTOSOL. 2-oxoglutarate dehydrogenase complex, encoded by (KXG49427.1) and (KXG45966.1) and (KXG53408.1 or KXG53409.1 or KXG52983.1).
Subsystem: superpathway of cytosolic glycolysis (plants), pyruvate dehydrogenase and TCA cycle

- acetyl-CoA + a [pyruvate dehydrogenase E2 protein] N6-dihydrolipoyl-L-lysine -> a [pyruvate dehydrogenase E2 protein] N6-S-acetyldihydrolipoyl-L-lysine + CoA in the CCO-CYTOSOL. no name ENZRXN-2907, encoded by KXG52459.1.
Subsystem: superpathway of acetyl-CoA biosynthesis

- 5 NADPH + acetyl-CoA + a holo-[acyl-carrier protein] + malonyl-CoA + S-adenosyl-L-methionine + 7 H+ -> CoA + (5E,7E,9E,11E,13E)-3,7,11,13-tetramethylpentadeca-5,7,9,11,13-pentaene-2,4-dioyl-[acp] + 5 H2O + 5 NADP+ + S-adenosyl-L-homocysteine + CO2 in the CCO-CYTOSOL. fusaridione synthetase, encoded by KXG49116.1.
Subsystem: fusaridione A biosynthesis

- cytidine + H2O -> cytosine + D-ribofuranose in the CCO-CYTOSOL. no name ENZRXN0-7412, encoded by KXG47014.1.
Subsystem: pyrimidine ribonucleosides salvage III

- NADP+ + D-threo-isocitrate <-> CO2 + 2-oxoglutarate + NADPH in the CCO-CYTOSOL. no name ENZRXN66-685, encoded by KXG46039.1.
- acetyl-CoA + oxaloacetate + Water mitochondrion -> citrate + CoA + H+ in the CCO-MIT-LUM. no name, no gene assigned.
Subsystem: mixed acid fermentation

- H2O + 4-guanidinobutanoate -> urea + 4-aminobutanoate in the CCO-CYTOSOL. no name ENZRXN-22919, encoded by KXG51054.1.
Subsystem: L-arginine degradation VIII (arginine oxidase pathway)

- oxalate + H+ <-> formate + CO2 in the CCO-CYTOSOL. no name ENZRXN-18663, encoded by KXG52064.1 or KXG52787.1.
Subsystem: oxalate degradation V

- a guanine34 in tRNA + queuine <-> a queuosine34 in tRNA + guanine in the CCO-CYTOSOL. no name QUEUOSINE-TRNA-RIBOSYLTRANSFERASE-RXN, encoded by KXG53848.1.
Subsystem: queuosine biosynthesis II (queuine salvage)

- dimethylallyl phosphate + FMNH2 -> prenylated FMNH2 + phosphate in the CCO-CYTOSOL. no name ENZRXN-24084, encoded by KXG49156.1.
Subsystem: prenylated FMNH2 biosynthesis

- D-glyceraldehyde 3-phosphate + D-sedoheptulose 7-phosphate <-> beta-D-fructofuranose 6-phosphate + D-erythrose 4-phosphate in the CCO-CYTOSOL. no name TRANSALDOLB-ENZRXN, encoded by KXG49694.1.
Subsystem: pentose phosphate pathway (non-oxidative branch)

- NADP+ + H2O + acetaldehyde -> 2 H+ + acetate + NADPH in the CCO-CYTOSOL. no name ENZRXN-14619, encoded by KXG45565.1 or KXG53069.1.
Subsystem: pyruvate fermentation to acetate VIII

- NAD(P)+ + H2O + (S)-2-amino-6-oxohexanoate -> 2 H+ + NAD(P)H + L-2-aminoadipate in the CCO-CYTOSOL. no name ENZRXN66-6201, encoded by KXG50863.1.
Subsystem: L-lysine degradation XI (mammalian)

- 2 NADPH + 2 H+ + 2 oxygen + tetracenomycin B2 -> 8-demethyltetracenomycin C + H2O + 2 NADP+ in the CCO-CYTOSOL. no name ENZRXN-22698, encoded by KXG50586.1.
Subsystem: elloramycin biosynthesis

- L-cysteine + ATP + L-glutamate -> ADP + H+ + phosphate + gamma-L-glutamyl-L-cysteine in the CCO-CYTOSOL. no name ENZRXN-10161, encoded by (KXG51580.1 or KXG46598.1) and (KXG46578.1).
- gamma-L-glutamyl-L-cysteine + ATP + glycine -> phosphate + glutathione + H+ + ADP in the CCO-CYTOSOL. no name ENZRXN-10142, encoded by KXG49775.1.
Subsystem: glutathione biosynthesis

- geranylgeranyl diphosphate + isopentenyl diphosphate -> diphosphate + geranylfarnesyl diphosphate in the CCO-CYTOSOL. no name ENZRXN-17874, encoded by KXG45746.1 or KXG45747.1.
- geranylfarnesyl diphosphate + H2O -> diphosphate + ophiobolin F in the CCO-CYTOSOL. no name ENZRXN-24207, encoded by KXG54038.1.
Subsystem: ophiobolin F biosynthesis

- ATP + alpha-D-galactose -> ADP + H+ + alpha-D-galactose 1-phosphate in the CCO-CYTOSOL. no name ENZRXN-9103, encoded by KXG48939.1.
- alpha-D-galactose 1-phosphate + UTP + H+ -> UDP-alpha-D-galactose + diphosphate in the CCO-CYTOSOL. no name ENZRXN-17928, encoded by KXG46301.1.
Subsystem: D-galactose detoxification

- S-adenosyl-L-methionine + 4'-O-demethylrebeccamycin -> rebeccamycin + H+ + S-adenosyl-L-homocysteine in the CCO-CYTOSOL. no name ENZRXN-16888, encoded by KXG48663.1.
Subsystem: rebeccamycin biosynthesis

- isopentenyl diphosphate + (2E,6E)-farnesyl diphosphate -> geranylgeranyl diphosphate + diphosphate in the CCO-CYTOSOL. no name ENZRXN-16604, encoded by KXG49127.1.
Subsystem: geranylgeranyl diphosphate biosynthesis

- spermine + H2O + oxygen -> spermidine + 3-aminopropanal + hydrogen peroxide in the CCO-CYTOSOL. no name ENZRXN-15805, encoded by KXG46439.1.
Subsystem: beta-alanine biosynthesis IV

- NAD+ + H2O + 3-aminopropanal <-> 2 H+ + NADH + beta-alanine in the CCO-CYTOSOL. no name ENZRXN-19082, encoded by KXG47055.1 or KXG48517.1 or KXG49258.1 or KXG49260.1 or KXG49750.1 or KXG49754.1 or KXG52173.1 or KXG52276.1 or KXG52918.1 or KXG54015.1.
Subsystem: beta-Alanine metabolism

- oxygen + S-(2E,6E)-farnesyl-L-cysteine + H2O -> (2E,6E)-farnesal + hydrogen peroxide + L-cysteine in the CCO-CYTOSOL. no name ENZRXN-18092, encoded by KXG48721.1.
Subsystem: farnesylcysteine salvage pathway

- oxaloacetate + H2O -> H+ + oxalate + acetate in the CCO-CYTOSOL. no name ENZRXN-18664, encoded by KXG54455.1.
Subsystem: oxalate biosynthesis

- NADP+ + prephenate <-> 4-hydroxyphenylpyruvate + CO2 + NADPH in the CCO-CYTOSOL. no name PREPHENATE-DEHYDROGENASE-NADP+-RXN, encoded by KXG54111.1.
Subsystem: Phenylalanine, tyrosine and tryptophan biosynthesis

- 3-trans-decenoyl-CoA -> trans-dec-2-enoyl-CoA in the CCO-CYTOSOL. no name ENZRXN-22037, encoded by KXG50374.1 or KXG51755.1.
- 3-cis, 5-trans-dodecadienoyl-CoA -> 2-trans, 5-trans-dodecadienoyl-CoA in the CCO-CYTOSOL. no name ENZRXN-22033, encoded by KXG50374.1 or KXG51755.1.
Subsystem: 9-cis, 11-trans-octadecadienoyl-CoA degradation (isomerase-dependent, yeast)

- NADPH + tetracycline + H+ + oxygen -> 11a-hydroxytetracycline + NADP+ + H2O in the CCO-CYTOSOL. no name ENZRXN-25017, encoded by KXG51277.1.
Subsystem: tetracycline resistance

- H+ + ammonium + NADPH + 2-oxoglutarate -> L-glutamate + H2O + NADP+ in the CCO-CYTOSOL. no name ENZRXN-14335, encoded by KXG52256.1.
Subsystem: L-glutamate biosynthesis III

- L-aspartate + 2-oxoglutarate <-> oxaloacetate + L-glutamate in the CCO-CYTOSOL. no name ENZRXN-13124, encoded by KXG47984.1 or KXG54025.1.
Subsystem: L-asparagine degradation III (mammalian)

- H+ + pyruvate -> acetaldehyde + CO2 in the CCO-CYTOSOL. no name ENZRXN-9361, encoded by KXG48854.1.
Subsystem: pyruvate fermentation to ethanol II

- glycerone phosphate + NADH + H+ -> sn-glycerol 3-phosphate + NAD+ in the CCO-CYTOSOL. no name ENZRXN-17576, encoded by KXG54219.1.
Subsystem: glycerol-3-phosphate shuttle

- (S)-malate + 1-O-sinapoyl-beta-D-glucose -> sinapoyl-(S)-malate + D-glucopyranose in the CCO-CYTOSOL. no name ENZRXN-8041, encoded by KXG52555.1.
Subsystem: sinapate ester biosynthesis

- H2O + spermidine + oxygen -> propane-1,3-diamine + 4-aminobutanal + hydrogen peroxide in the CCO-CYTOSOL. no name ENZRXN-9652, encoded by KXG51489.1.
Subsystem: spermine and spermidine degradation II

- succinate semialdehyde + NAD(P)+ + H2O -> NAD(P)H + 2 H+ + succinate in the CCO-CYTOSOL. no name ENZRXN-17932, encoded by KXG49751.1 or KXG50183.1 or KXG53739.1.
Subsystem: 4-aminobutanoate degradation III

- an oxidized electron acceptor + (S)-tetrahydropapaverine -> a reduced electron acceptor + dihydropapaverine + H+ in the CCO-CYTOSOL. no name ENZRXN-22105, encoded by KXG48462.1 or KXG53719.1.
- an oxidized electron acceptor + dihydropapaverine -> a reduced electron acceptor + papaverine in the CCO-CYTOSOL. no name ENZRXN-22107, encoded by KXG48462.1 or KXG53719.1.
Subsystem: papaverine biosynthesis

- aminoacetone + oxygen + H2O -> methylglyoxal + ammonium + hydrogen peroxide in the CCO-CYTOSOL. no name AMACETOXID-ENZRXN, encoded by KXG47637.1 or KXG49535.1 or KXG51201.1 or KXG53437.1.
Subsystem: L-threonine degradation III (to methylglyoxal)

- xanthine + 5-phospho-alpha-D-ribose 1-diphosphate -> XMP + diphosphate in the CCO-CYTOSOL. no name XANPRIBOSYLTRAN-ENZRXN, encoded by KXG53893.1.
Subsystem: xanthine and xanthosine salvage

- L-tryptophan + H+ -> tryptamine + CO2 in the CCO-CYTOSOL. no name ENZRXN-8282, encoded by KXG50737.1 or KXG50738.1.
Subsystem: L-tryptophan degradation VI (via tryptamine)

- NAD+ + CoA + 2-oxobutanoate -> NADH + CO2 + propanoyl-CoA in the CCO-CYTOSOL. no name ENZRXN-12526, encoded by (KXG48321.1) and (KXG45966.1) and (KXG50775.1) and (KXG48134.1).
Subsystem: 2-oxobutanoate degradation I

- L-arginine + (S)-1-pyrroline-5-carboxylate + 2 ATP + S-adenosyl-L-methionine -> S-adenosyl-L-homocysteine + H2O + 2 diphosphate + peramine + 2 H+ + 2 AMP in the CCO-CYTOSOL. no name ENZRXN-23334, encoded by KXG49294.1 or KXG54736.1.
Subsystem: peramine biosynthesis

- N,N'-diacetylchitobiose + H2O -> 2 N-acetyl-D-glucosamine in the CCO-CYTOSOL. N,N'-diacetylchitobiose beta-N-acetylglucosaminidase, encoded by KXG51128.1.
Subsystem: chitin degradation II (Vibrio)

- acrylate + CoA + H+ -> H2O + acryloyl-CoA in the CCO-CYTOSOL. no name ENZRXN-17194, encoded by KXG51737.1.
Subsystem: acrylate degradation

- ethanol + NAD+ <-> acetaldehyde + NADH + H+ in the CCO-CYTOSOL. no name ALCOHOL-DEHYDROG-ENZRXN, encoded by KXG49257.1 or KXG50167.1 or KXG54162.1.
Subsystem: ethanol degradation I

- L-aspartate + 2-oxoglutarate <-> L-glutamate + oxaloacetate in the CCO-CYTOSOL. no name ENZRXN-20870, encoded by KXG54025.1.
Subsystem: C4 photosynthetic carbon assimilation cycle, NAD-ME type

- cyclic pyranopterin phosphate + H2O + 2 a thiocarboxylated -> 4 H+ + molybdopterin + 2 a small subunit of molybdopterin synthase in the CCO-CYTOSOL. no name ENZRXN-13278, encoded by KXG46177.1.
Subsystem: molybdenum cofactor biosynthesis

- a sterol + UDP-alpha-D-glucose -> UDP + a sterol 3-beta-D-glucoside + H+ in the CCO-CYTOSOL. no name ENZRXN-18691, encoded by KXG48725.1.
- UDP-alpha-D-glucose + solasodine -> solasodine 3-O-beta-D-glucoside + H+ + UDP in the CCO-CYTOSOL. UDP-glucose:sterol 3-O-beta-D-glucosyltransferase, encoded by KXG52083.1 or KXG52090.1 or KXG53405.1.
Subsystem: solasodine glycosylation

- 2 H+ + oxygen + choline + 2 a reduced ferredoxin [iron-sulfur] cluster -> H2O + betaine aldehyde hydrate + 2 an oxidized ferredoxin [iron-sulfur] cluster in the CCO-CYTOSOL. no name ENZRXN-3385, encoded by KXG46198.1.
Subsystem: glycine betaine biosynthesis III (plants)

- an L-1-phosphatidyl-sn-glycerol + a CDP-diacylglycerol -> a cardiolipin + CMP + H+ in the CCO-CYTOSOL. no name ENZRXN-22856, encoded by KXG50354.1.
Subsystem: cardiolipin biosynthesis II

- L-2,4-diaminobutanoate + H+ -> propane-1,3-diamine + CO2 in the CCO-CYTOSOL. no name ENZRXN-17667, encoded by KXG48660.1.
Subsystem: norspermidine biosynthesis

- oxygen + H+ + L-phenylalanine + H2O -> hydrogen peroxide + ammonium + phenylacetaldehyde + CO2 in the CCO-CYTOSOL. phenylaldehyde synthase, encoded by KXG48660.1.
Subsystem: phenylethanol biosynthesis

- H+ + NAD(P)H + L-aspartate-semialdehyde -> NAD(P)+ + L-homoserine in the CCO-CYTOSOL. no name HOMOSERDEHYDROGI-ENZRXN, encoded by KXG46906.1.
Subsystem: L-homoserine biosynthesis

- L-glutamate + H+ -> 4-aminobutanoate + CO2 in the CCO-CYTOSOL. no name ENZRXN-11867, encoded by KXG51701.1 or KXG53269.1.
Subsystem: GABA shunt

- NAD+ + (R,R)-2,3-butanediol <-> (R)-acetoin + H+ + NADH in the CCO-CYTOSOL. no name ENZRXN-17264, encoded by KXG47801.1.
Subsystem: superpathway of (R,R)-butanediol biosynthesis

- chromopyrrolate + 4 H+ + 2 NADH + 2 oxygen -> K-252c + 2 CO2 + 2 NAD+ + 3 H2O in the CCO-CYTOSOL. no name ENZRXN-16976, encoded by KXG47307.1.
Subsystem: K-252 biosynthesis

- (S)-lactate + 2 an oxidized c-type cytochrome -> 2 H+ + pyruvate + 2 a reduced c-type cytochrome in the CCO-CYTOSOL. no name ENZRXN-13768, encoded by KXG48561.1.
Subsystem: methylglyoxal degradation V

- trans-dienelactone + H2O -> 2-maleylacetate + H+ in the CCO-CYTOSOL. no name ENZRXN-15690, encoded by KXG52668.1.
Subsystem: 3-chlorocatechol degradation I (ortho)

- lauroyl-CoA + H2O -> CoA + H+ + laurate in the CCO-CYTOSOL. no name ENZRXN-15171, encoded by KXG48546.1 or KXG49347.1.
Subsystem: sporopollenin precursors biosynthesis

- H2O + leukotriene A4 -> leukotriene B4 in the CCO-CYTOSOL. no name ENZRXN66-1849, encoded by KXG54722.1.
Subsystem: leukotriene biosynthesis

- betaine aldehyde + H2O + NAD+ -> glycine betaine + 2 H+ + NADH in the CCO-CYTOSOL. no name ENZRXN-22776, encoded by KXG51126.1.
Subsystem: glycine betaine biosynthesis I (Gram-negative bacteria)

- L-fuconate <-> 2-dehydro-3-deoxy-L-fuconate + H2O in the CCO-CYTOSOL. no name L-FUCONATE-HYDRATASE-RXN, encoded by KXG54042.1.
Subsystem: L-fucose degradation II

- D-ribulose 5-phosphate -> aldehydo-D-arabinose 5-phosphate in the CCO-CYTOSOL. no name DARAB5PISOM-ENZRXN, encoded by KXG48123.1.
Subsystem: superpathway of (Kdo)2-lipid A biosynthesis

- oxygen + 2-oxoglutarate + N6,N6,N6-trimethyl-L-lysine -> CO2 + succinate + 3-hydroxy-N6,N6,N6-trimethyl-L-lysine in the CCO-CYTOSOL. no name ENZRXN66-2691, encoded by KXG45276.1.
Subsystem: L-carnitine biosynthesis

- choloyl-CoA + H2O -> cholate + CoA + H+ in the CCO-CYTOSOL. no name _3.1.2.27-RXN, encoded by KXG49347.1.
Subsystem: Primary bile acid biosynthesis

- H2O + N-acetyl-beta-muramate 6-phosphate -> (R)-lactate + N-acetyl-D-glucosamine 6-phosphate in the CCO-CYTOSOL. no name ENZRXN0-5921, encoded by KXG48479.1.
Subsystem: anhydromuropeptides recycling I

- NADP+ + indole-3-ethanol <-> indole acetaldehyde + NADPH + H+ in the CCO-CYTOSOL. no name _1.1.1.191-RXN, encoded by KXG49469.1.
Subsystem: Tryptophan metabolism

- L-serine + pyruvate <-> L-alanine + hydroxypyruvate in the CCO-CYTOSOL. no name ENZRXN66-718, encoded by KXG51574.1.
Subsystem: L-serine biosynthesis II

- ADP ribose 1''-phosphate + H2O -> ADP-D-ribose + phosphate in the CCO-CYTOSOL. no name ENZRXN-18595, encoded by KXG49302.1.
Subsystem: tRNA splicing I

- tetrahydropteroyl mono-L-glutamate [CCO-CYTOSOL] <-> tetrahydropteroyl mono-L-glutamate [CCO-MIT-LUM]. tetrahydrofolate mitochondrial permease, no gene assigned.
Subsystem: Transport, mitochondrial membrane

- ammonium + 2 ATP + hydrogencarbonate -> phosphate + carbamoyl phosphate + 2 H+ + 2 ADP in the CCO-CYTOSOL. no name ENZRXN-11686, encoded by KXG52909.1.
Subsystem: UREA CYCLE

- 2-oxoglutarate + an N-3-fumaramoyl-(S)-2,3-diaminopropanoyl-[DdaD non-ribosomal peptide synthase] + oxygen -> succinate + CO2 + an N-3-(R,R)-epoxysuccinamoyl-(S)-2,3-diaminopropanoyl-[DdaD non-ribosomal peptide synthase] in the CCO-CYTOSOL. no name ENZRXN-24152, encoded by KXG54278.1.
Subsystem: dapdiamides biosynthesis

- NADPH + gibberellin A14-aldehyde + oxygen -> H2O + NADP+ + gibberellin A14 in the CCO-CYTOSOL. no name ENZRXN-12067, encoded by KXG49543.1 or KXG51109.1.
Subsystem: gibberellin biosynthesis IV (Gibberella fujikuroi)

- uracil + 5-phospho-alpha-D-ribose 1-diphosphate -> UMP + diphosphate in the CCO-CYTOSOL. no name URACIL-PRIBOSYLTRANS-ENZRXN, encoded by KXG52350.1.
Subsystem: pyrimidine nucleobases salvage I

- NAD+ + S-(hydroxymethyl)glutathione <-> S-formylglutathione + H+ + NADH in the CCO-CYTOSOL. no name RXN0-276, encoded by KXG54477.1.
Subsystem: Methane metabolism

- oxygen + anthraniloyl-CoA + 2 H+ + 2 NAD(P)H -> 2-amino-5-oxocyclohex-1-enecarboxyl-CoA + 2 NAD(P)+ + H2O in the CCO-CYTOSOL. no name ENZRXN-15579, encoded by KXG45567.1 or KXG50189.1 or KXG51498.1.
Subsystem: anthranilate degradation II (aerobic)

- L-ornithine + H+ -> putrescine + CO2 in the CCO-CYTOSOL. no name ENZRXN3O-1335, encoded by KXG53760.1.
Subsystem: superpathway of L-arginine and L-ornithine degradation

- a reduced electron acceptor + MoO2-molybdopterin cofactor + L-cysteine -> thio-molybdenum cofactor + H2O + an oxidized electron acceptor + L-alanine in the CCO-CYTOSOL. no name ENZRXN-13285, encoded by KXG47115.1.
Subsystem: thio-molybdenum cofactor biosynthesis

- oxygen + 2-phenylethylamine + H2O -> phenylacetaldehyde + ammonium + hydrogen peroxide in the CCO-CYTOSOL. phenylethylamine oxidase, encoded by KXG45531.1.
Subsystem: L-phenylalanine degradation IV (mammalian, via side chain)

- biomass extracellular [CCO-EXTRACELLULAR] -> biomass boundary [CCO-BOUNDARY]. degradation of biomass, no gene assigned.
Subsystem: Exchange reactions